# RNA processing > RNA modification > adenosine deamination > TAD2-TAD3 tRNA adenosine deaminase complex > component TAD3

Organism: Malus domestica
Source: MapMan bin assignment (PLAZA 5.0)

Genes assigned to this bin (1):
- MD10G1001500

Identifier: 16.5.1.2.2
Parent bin: RNA processing > RNA modification > adenosine deamination > TAD2-TAD3 tRNA adenosine deaminase complex
